Organism: Mus musculus (translated from human by orthology)

Regulation collected from pathway and interaction resources:
- Rps6ka1 inhibits [this gene product] [PhosphoSite, SIGNOR, iPTMnet; PMID 25689261]
- Signalling regulators without a cited paper, each acts on [this gene product]: Chek1 [PhosphoSite, iPTMnet]
- Ar (Androgen receptor) regulates transcription of [this gene product] [HTRIdb; PMID 20610535]
- Phosphorylation at Ser343 by Chek1 [PhosphoSite]
- Phosphorylation at Ser345 by Chek1 [PhosphoSite]
- Phosphorylation at Thr368 by Rps6ka1 [PhosphoSite, SIGNOR; PMID 25689261]
- Binding partners, no direction known: App [HINT, InnateDB; PMID 21244100, 21832049]; Camk2a [Cui2007, Wang]; Cdk5rap2 [HPRD, SPIKE; PMID 16169070]; Gm49325 [DIP, HINT, HPRD, IntAct, Lit-BM-17; PMID 17099700, 12192048, 19394292, 24424631, 25944111, 33961781, 11997515, 25416956]; Ikbkg [HINT, InnateDB, Lit-BM-17; PMID 20098747, 21777808]; Kash5 [HuRI, IntAct; PMID 25416956, 32296183]; Nup153 [BioGRID, HINT, HPRD; PMID 11896061, 12192048, 26496610]; Sumo1 [DIP, HINT, HPRD, IntAct, Lit-BM-17, SPIKE; PMID 17099700, 12192048, 14673145, 15296745, 11997515, 15896780, 17145710]; Sumo2 [DIP, HINT, HPRD, IntAct, Lit-BM-17; PMID 17099700, 12192048, 19394292, 24424631, 25944111, 33961781, 11997515, 25416956]; Sumo3 [DIP, HINT, HPRD, IntAct, Lit-BM-17; PMID 17099700, 12192048, 19394292, 24424631, 25944111, 33961781, 11997515, 25416956]

Target: Senp2
Identifier: Q91ZX6
Protein name: Sentrin-specific protease 2